# Caffeine metabolism - Pistacia vera (pistachio)
KEGG pathway pvy00232
Organism: Pistacia vera (pistachio) (Eukaryotes > Plants > Eudicots > Sumac family)
The steps and any description are KEGG's general ones. This genome's genes are matched to them by orthology.
Class: Metabolism > Biosynthesis of other secondary metabolites

Reactions:
1-Methylxanthine => 1-Methyluric acid. 1-Methylxanthine + H2O + Oxygen <=> 1-Methyluric acid + Hydrogen peroxide (R07942, EC 1.17.3.2). Catalysed by xanthine dehydrogenase/oxidase: 116140064.
1,3,7-Trimethyluric acid => 3,6,8-Trimethylallantoin. 1,3,7-Trimethyluric acid + Oxygen + 2 H2O <=> 3,6,8-Trimethylallantoin + CO2 + Hydrogen peroxide (R07981, EC 1.7.3.3). Catalysed by urate oxidase: 116105727, 116111772.
1,7-Dimethylxanthine => 1,7-Dimethyluric acid. 1,7-Dimethylxanthine + Oxygen + H2O <=> 1,7-Dimethyluric acid + Hydrogen peroxide (R07977, EC 1.17.3.2). Catalysed by xanthine dehydrogenase/oxidase: 116140064.
7-Methylxanthine => Theobromine. S-Adenosyl-L-methionine + 7-Methylxanthine <=> S-Adenosyl-L-homocysteine + Theobromine (R07919, EC 2.1.1.160). Catalysed by caffeine synthase: 116113607.
Theobromine => Caffeine. S-Adenosyl-L-methionine + Theobromine <=> S-Adenosyl-L-homocysteine + Caffeine (R07920, EC 2.1.1.160). Catalysed by caffeine synthase: 116113607.
Theobromine => 3,7-Dimethyluric acid. Theobromine + H2O + Oxygen <=> 3,7-Dimethyluric acid + Hydrogen peroxide (R07978, EC 1.17.3.2). Catalysed by xanthine dehydrogenase/oxidase: 116140064.
7-Methylxanthine => 7-Methyluric acid. 7-Methylxanthine + Oxygen + H2O <=> 7-Methyluric acid + Hydrogen peroxide (R07979, EC 1.17.3.2). Catalysed by xanthine dehydrogenase/oxidase: 116140064.
